DTDP-L-rhamnose biosynthesis in Anaerohalosphaera lusitana

Class: Carbohydrate biosynthesis. Proteins placed by automatic annotation (unreviewed entries).

Member: dTDP-4-dehydrorhamnose reductase (EC 1.1.1.133). Genes: rmlD (STSP2_02620, A0A1U9NP96)
  dTDP-beta-L-rhamnose + NADP(+) = dTDP-4-dehydro-beta-L-rhamnose + NADPH + H(+) [RHEA:21796]
